Pathway: Pathways of neurodegeneration - multiple diseases - Desmodus rotundus (common vampire bat) (part 2 of 2)
KEGG pathway dro05022
Organism: Desmodus rotundus (common vampire bat) (Eukaryotes > Animals > Mammals > Chiroptera)
Genes are placed on KEGG's reference pathway by orthology. The organism may not use every step.

[Genes]
* NDUFV3 (112306093): NADH dehydrogenase [ubiquinone] flavoprotein 3, mitochondrial isoform X1 [K03944]
* 112303408: NADH dehydrogenase [ubiquinone] 1 alpha subcomplex subunit 1-like [K03945]
* NDUFA1 (112310507): NADH dehydrogenase [ubiquinone] 1 alpha subcomplex subunit 1 [K03945]
* NDUFA2 (112318106): NADH dehydrogenase [ubiquinone] 1 alpha subcomplex subunit 2 [K03946]
* 112305021: NADH dehydrogenase [ubiquinone] 1 alpha subcomplex subunit 3-like [K03947]
* NDUFA3 (112321282): NADH dehydrogenase [ubiquinone] 1 alpha subcomplex subunit 3 [K03947]
* COXFA4L2 (112319170): NADH dehydrogenase [ubiquinone] 1 alpha subcomplex subunit 4-like 2 [K03948]
* COXFA4 (112319834): cytochrome c oxidase subunit NDUFA4 [K03948]
* NDUFA5 (112299939): LOW QUALITY PROTEIN: NADH dehydrogenase [ubiquinone] 1 alpha subcomplex subunit 5 [K03949]
* NDUFA6 (112321783): NADH dehydrogenase [ubiquinone] 1 alpha subcomplex subunit 6 [K03950]
* NDUFA7 (112305159): NADH dehydrogenase [ubiquinone] 1 alpha subcomplex subunit 7 [K03951]
* NDUFA8 (112306425): NADH dehydrogenase [ubiquinone] 1 alpha subcomplex subunit 8 [K03952]
* NDUFA9 (112313094): NADH dehydrogenase [ubiquinone] 1 alpha subcomplex subunit 9, mitochondrial [K03953]
* NDUFA10 (112307837): NADH dehydrogenase [ubiquinone] 1 alpha subcomplex subunit 10, mitochondrial [K03954]
* NDUFAB1 (112304755): acyl carrier protein, mitochondrial [K03955]
* NDUFA11 (112312492): NADH dehydrogenase [ubiquinone] 1 alpha subcomplex subunit 11 [K03956]
* NDUFB1 (112311794): NADH dehydrogenase [ubiquinone] 1 beta subcomplex subunit 1 [K03957]
* NDUFB2 (112299902): NADH dehydrogenase [ubiquinone] 1 beta subcomplex subunit 2, mitochondrial [K03958]
* NDUFB3 (112307804): NADH dehydrogenase [ubiquinone] 1 beta subcomplex subunit 3 [K03959]
* NDUFB4 (112320640): NADH dehydrogenase [ubiquinone] 1 beta subcomplex subunit 4 [K03960]
* NDUFB5 (112307720): NADH dehydrogenase [ubiquinone] 1 beta subcomplex subunit 5, mitochondrial [K03961]
* NDUFB6 (112304586): NADH dehydrogenase [ubiquinone] 1 beta subcomplex subunit 6 [K03962]
* NDUFB7 (112301387): NADH dehydrogenase [ubiquinone] 1 beta subcomplex subunit 7 [K03963]
* NDUFB8 (112300388): NADH dehydrogenase [ubiquinone] 1 beta subcomplex subunit 8, mitochondrial isoform X1 [K03964]
* NDUFB9 (112315325): NADH dehydrogenase [ubiquinone] 1 beta subcomplex subunit 9 [K03965]
* NDUFB10 (112298294): NADH dehydrogenase [ubiquinone] 1 beta subcomplex subunit 10 [K03966]
* NDUFC1 (112312496): NADH dehydrogenase [ubiquinone] 1 subunit C1, mitochondrial [K03967]
* NDUFC2 (112316078): NADH dehydrogenase [ubiquinone] 1 subunit C2 [K03968]
* CHRM1 (112317249): muscarinic acetylcholine receptor M1 [K04129]
* CHRM3 (112305954): muscarinic acetylcholine receptor M3 [K04131]
* CHRM5 (112311842): muscarinic acetylcholine receptor M5 [K04133]
* GPR37 (112299885): prosaposin receptor [K04243]
* PPP3CC (112305248): serine/threonine-protein phosphatase 2B catalytic subunit gamma isoform isoform X1 [K04348; EC 3.1.3.16]
* PPP3CB (112305449): serine/threonine-protein phosphatase 2B catalytic subunit beta isoform isoform X1 [K04348; EC 3.1.3.16]
* PPP3CA (112317863): serine/threonine-protein phosphatase 2B catalytic subunit alpha isoform [K04348; EC 3.1.3.16]
* BDNF (112303343): brain-derived neurotrophic factor isoform X1 [K04355]
* BRAF (112299790): serine/threonine-protein kinase B-raf [K04365; EC 2.7.11.1]
* RAF1 (112301126): RAF proto-oncogene serine/threonine-protein kinase isoform X1 [K04366; EC 2.7.11.1]
* MAP2K1 (112311345): dual specificity mitogen-activated protein kinase kinase 1 [K04368; EC 2.7.12.2]
* MAP2K2 (112312483): dual specificity mitogen-activated protein kinase kinase 2 [K04369; EC 2.7.12.2]
* MAPK1 (112301746): mitogen-activated protein kinase 1 [K04371; EC 2.7.11.24]
* MAPK3 (112304801): mitogen-activated protein kinase 3 [K04371; EC 2.7.11.24]
* ATF4 (112321682): cyclic AMP-dependent transcription factor ATF-4 [K04374]
* MAPT (112316173): microtubule-associated protein tau isoform X1 [K04380]
* IL1A (112303128): interleukin-1 alpha [K04383]
* AXIN2 (112316324): axin-2 isoform X1 [K04385]
* FASLG (112297049): tumor necrosis factor ligand superfamily member 6 [K04389]
* FAS (112307358): tumor necrosis factor receptor superfamily member 6 [K04390]
* RAC1 (112319549): ras-related C3 botulinum toxin substrate 1 [K04392]
* CASP7 (112300184): caspase-7 [K04397; EC 3.4.22.60]
* CASP8 (112307787): caspase-8 [K04398; EC 3.4.22.61]
* CASP9 (112299456): caspase-9 [K04399; EC 3.4.22.62]
* MAP3K10 (112320192): mitogen-activated protein kinase kinase kinase 10 [K04418; EC 2.7.11.25]
* MAP3K5 (112297079): mitogen-activated protein kinase kinase kinase 5 [K04426; EC 2.7.11.25]
* MAP2K7 (112305131): dual specificity mitogen-activated protein kinase kinase 7 isoform X1 [K04431; EC 2.7.12.2]
* MAP2K3 (112308621): dual specificity mitogen-activated protein kinase kinase 3 [K04432; EC 2.7.12.2]
* MAP2K6 (112316519): dual specificity mitogen-activated protein kinase kinase 6 [K04433; EC 2.7.12.2]
* MAPK9 (112296379): mitogen-activated protein kinase 9 isoform X1 [K04440; EC 2.7.11.24]
* MAPK8 (112305558): mitogen-activated protein kinase 8 isoform X1 [K04440; EC 2.7.11.24]
* MAPK10 (112317841): mitogen-activated protein kinase 10 isoform X1 [K04440; EC 2.7.11.24]
* MAPK14 (112302047): mitogen-activated protein kinase 14 isoform X1 [K04441; EC 2.7.11.24]
* MAPK13 (112302140): mitogen-activated protein kinase 13 [K04441; EC 2.7.11.24]
* MAPK12 (112321896): mitogen-activated protein kinase 12 [K04441; EC 2.7.11.24]
* MAPK11 (112322057): mitogen-activated protein kinase 11-like [K04441; EC 2.7.11.24]
* DDIT3 (112319047): DNA damage-inducible transcript 3 protein [K04452]
* PSEN1 (112311152): presenilin-1 isoform X1 [K04505; EC 3.4.23.-]
* CAMK2G (112305463): calcium/calmodulin-dependent protein kinase type II subunit gamma [K04515; EC 2.7.11.17]
* CAMK2B (112306861): calcium/calmodulin-dependent protein kinase type II subunit beta isoform X1 [K04515; EC 2.7.11.17]
* CAMK2D (112312435): calcium/calmodulin-dependent protein kinase type II subunit delta isoform X1 [K04515; EC 2.7.11.17]
* CAMK2A (112319561): calcium/calmodulin-dependent protein kinase type II subunit alpha isoform X1 [K04515; EC 2.7.11.17]
* IL1B (112302944): interleukin-1 beta [K04519]
* APP (112306663): amyloid-beta A4 protein isoform X1 [K04520]
* PSEN2 (112318833): presenilin-2 [K04522; EC 3.4.23.-]
* SNCA (112317719): alpha-synuclein [K04528]
* HTT (112316670): huntingtin [K04533]
* 112301015: ubiquitin-conjugating enzyme E2 L3-like isoform X1 [K04552; EC 2.3.2.23]
* UBE2L3 (112301710): ubiquitin-conjugating enzyme E2 L3 [K04552; EC 2.3.2.23]
* UBE2L6 (112320306): ubiquitin/ISG15-conjugating enzyme E2 L6 [K04553; EC 2.3.2.23]
* UBE2J2 (112299020): ubiquitin-conjugating enzyme E2 J2 [K04554; EC 2.3.2.23]
* UBE2G2 (112306363): ubiquitin-conjugating enzyme E2 G2 [K04555; EC 2.3.2.23]
* PRKN (112297296): E3 ubiquitin-protein ligase parkin-like [K04556; EC 2.3.2.31]
* SEPTIN5 (112301910): septin-5 isoform X1 [K04557]
* SNCAIP (112314861): synphilin-1 [K04558]
* HIP1 (112314856): huntingtin-interacting protein 1 [K04559]
* STX1A (112314874): syntaxin-1A [K04560]
* SOD1 (112305484): superoxide dismutase [Cu-Zn] [K04565; EC 1.15.1.1]
* CCS (112317195): copper chaperone for superoxide dismutase [K04569]
* BCL2L1 (112304196): bcl-2-like protein 1 [K04570]
* NEFL (112305208): neurofilament light polypeptide [K04572]
* NEFM (112305230): neurofilament medium polypeptide [K04573]
* NEFH (112310836): LOW QUALITY PROTEIN: neurofilament heavy polypeptide [K04574]
* GRM1 (112297397): metabotropic glutamate receptor 1 isoform X1 [K04603]
* GRM5 (112316028): LOW QUALITY PROTEIN: metabotropic glutamate receptor 5 [K04604]
* 112300359: guanine nucleotide-binding protein G(q) subunit alpha [K04634]
* IFT57 (112320657): intraflagellar transport protein 57 homolog [K04638]
* HAP1 (112298857): LOW QUALITY PROTEIN: huntingtin-associated protein 1 [K04647]
* DCTN1 (112302952): dynactin subunit 1 isoform X1 [K04648]
* BID (112310499): BH3-interacting domain death agonist [K04726]
* RELA (112317202): transcription factor p65 [K04735]
* 112314270: caspase-12-like [K04741; EC 3.4.22.-]
* 112306123: nicotinic acetylcholine receptor alpha-7 [K04809]
* CACNA1B (112306604): voltage-dependent N-type calcium channel subunit alpha-1B [K04849]
* CACNA1C (112309331): voltage-dependent L-type calcium channel subunit alpha-1C isoform X1 [K04850]
* CACNA1D (112301160): voltage-dependent L-type calcium channel subunit alpha-1D isoform X1 [K04851]
* CACNA1F (112322357): voltage-dependent L-type calcium channel subunit alpha-1F [K04853]
* CACNA1S (112318756): voltage-dependent L-type calcium channel subunit alpha-1S [K04857]
* ITPR1 (112309625): inositol 1,4,5-trisphosphate receptor type 1 [K04958]
* ITPR2 (112318382): LOW QUALITY PROTEIN: inositol 1,4,5-trisphosphate receptor type 2 [K04959]
* ITPR3 (112302101): inositol 1,4,5-trisphosphate receptor type 3 [K04960]
* RYR1 (112319987): LOW QUALITY PROTEIN: ryanodine receptor 1 [K04961]
* RYR2 (112306096): ryanodine receptor 2 [K04962]
* RYR3 (112311484): ryanodine receptor 3 isoform X1 [K04963]
* TRPC3 (112312407): transient receptor potential cation channel subfamily C member 3 [K04966]
* SLC6A3 (112320941): sodium-dependent dopamine transporter [K05036]
* TNFRSF1B (112299573): tumor necrosis factor receptor superfamily member 1B [K05141]
* GRIA1 (112319547): glutamate receptor 1 isoform X1 [K05197]
* GRIA2 (112312372): glutamate receptor 2 isoform X1 [K05198]
* GRIA3 (112310477): glutamate receptor 3 isoform X1 [K05199]
* GRIA4 (112314285): glutamate receptor 4 isoform X1 [K05200]
* GRIN1 (112306277): glutamate receptor ionotropic, NMDA 1 isoform X1 [K05208]
* GRIN2A (112314932): glutamate receptor ionotropic, NMDA 2A isoform X1 [K05209]
* GRIN2B (112318404): glutamate receptor ionotropic, NMDA 2B [K05210]
* GRIN2C (112298903): LOW QUALITY PROTEIN: glutamate receptor ionotropic, NMDA 2C [K05211]
* GRIN2D (112310074): glutamate receptor ionotropic, NMDA 2D [K05212]
* IL6 (112306851): interleukin-6 [K05405]
* TBK1 (112319039): serine/threonine-protein kinase TBK1 [K05410; EC 2.7.11.10]
* CSF1 (112313968): macrophage colony-stimulating factor 1 [K05453]
* UCHL1 (112316770): ubiquitin carboxyl-terminal hydrolase isozyme L1 [K05611; EC 3.4.19.12]
* PRNP (112304028): major prion protein [K05634]
* PARK7 (112299067): protein/nucleic acid deglycase DJ-1 [K05687; EC 3.5.1.124]
* PINK1 (112298995): serine/threonine-protein kinase PINK1, mitochondrial [K05688; EC 2.7.11.1]
* ATP2A1 (112304763): sarcoplasmic/endoplasmic reticulum calcium ATPase 1 [K05853; EC 7.2.2.10]
* ATP2A3 (112308396): sarcoplasmic/endoplasmic reticulum calcium ATPase 3 isoform X1 [K05853; EC 7.2.2.10]
* ATP2A2 (112310624): sarcoplasmic/endoplasmic reticulum calcium ATPase 2 [K05853; EC 7.2.2.10]
* PLCB4 (112304122): 1-phosphatidylinositol 4,5-bisphosphate phosphodiesterase beta-4 isoform X1 [K05858; EC 3.1.4.11]
* PLCB1 (112304255): 1-phosphatidylinositol 4,5-bisphosphate phosphodiesterase beta-1 isoform X1 [K05858; EC 3.1.4.11]
* PLCB2 (112311437): 1-phosphatidylinositol 4,5-bisphosphate phosphodiesterase beta-2 isoform X1 [K05858; EC 3.1.4.11]
* PLCB3 (112317151): 1-phosphatidylinositol 4,5-bisphosphate phosphodiesterase beta-3 [K05858; EC 3.1.4.11]
* VDAC1 (112318103): voltage-dependent anion-selective channel protein 1 [K05862]
* 112301943: ADP/ATP translocase 3-like [K05863]
* SLC25A4 (112306713): ADP/ATP translocase 1 [K05863]
* SLC25A5 (112310580): ADP/ATP translocase 2 [K05863]
* SLC25A31 (112312642): ADP/ATP translocase 4 [K05863]
* SLC25A6 (112313387): ADP/ATP translocase 3 [K05863]
* PPID (112312337): peptidyl-prolyl cis-trans isomerase D [K05864; EC 5.2.1.8]
* MFN2 (112299118): mitofusin 2 [K06030; EC 3.6.5.-]
* PPP3R1 (112297858): calcineurin subunit B type 1 [K06268]
* PPP3R2 (112304508): calcineurin subunit B type 2 [K06268]
* ADRM1 (112303932): proteasomal ubiquitin receptor ADRM1 [K06691]
* PSMD9 (112310800): 26S proteasome non-ATPase regulatory subunit 9 [K06693]
* MTOR (112299108): serine/threonine-protein kinase mTOR isoform X1 [K07203; EC 2.7.11.1]
* 112301743: tubulin alpha-3 chain-like [K07374]
* 112301806: tubulin alpha-3 chain [K07374]
* TUBA4A (112307747): tubulin alpha-4A chain [K07374]
* 112307926: tubulin alpha-1D chain-like [K07374]
* TUBA8 (112311601): tubulin alpha-8 chain [K07374]
* 112318375: tubulin alpha-1C chain [K07374]
* 112318638: tubulin alpha-1A chain [K07374]
* TUBA1B (112318639): tubulin alpha-1B chain [K07374]
* TUBAL3 (112321272): tubulin alpha chain-like 3 [K07374]
* TUBB3 (112296747): LOW QUALITY PROTEIN: tubulin beta-3 chain [K07375]
* TUBB2B (112297548): tubulin beta-2B chain [K07375]
* TUBB2A (112297549): tubulin beta-2A chain [K07375]
* TUBB (112302104): tubulin beta chain [K07375]
* TUBB1 (112303881): tubulin beta-1 chain [K07375]
* TUBB4B (112306332): tubulin beta-4B chain [K07375]
* TUBB4A (112312455): tubulin beta-4A chain [K07375]
* TUBB6 (112322846): tubulin beta-6 chain [K07375]
* PRPH (112318374): peripherin isoform X1 [K07607]
* 112304041: GTPase KRas [K07827]
* KRAS (112318275): LOW QUALITY PROTEIN: GTPase KRas [K07827]
* NRAS (112313707): GTPase NRas [K07828]
* RAB1A (112297873): ras-related protein Rab-1A [K07874]
* RAB5A (112309570): ras-related protein Rab-5A [K07887]
* RAB8A (112305194): ras-related protein Rab-8A [K07901]
* RAB39B (112308170): Ras-related protein Rab-39B [K07925]
* NOX1 (112321337): NADPH oxidase 1 [K08008]
* ULK2 (112308452): serine/threonine-protein kinase ULK2 isoform X1 [K08269; EC 2.7.11.1]
* ATG13 (112303238): autophagy-related protein 13 isoform X1 [K08331]
* PIK3R4 (112309598): phosphoinositide 3-kinase regulatory subunit 4 [K08333; EC 2.7.11.1]
* BECN1 (112298578): beclin-1 [K08334]
* BECN2 (112318767): beclin-2 [K08334]
* HTRA2 (112303094): serine protease HTRA2, mitochondrial [K08669; EC 3.4.21.108]
* HSD17B10 (112322468): 3-hydroxyacyl-CoA dehydrogenase type-2 [K08683; EC 1.1.1.35, 1.1.1.178]
* CYCS (112306993): cytochrome c [K08738]
* 112320658: cytochrome c [K08738]
* 112322221: cytochrome c [K08738]
* LRRK2 (112318354): leucine-rich repeat serine/threonine-protein kinase 2 [K08844; EC 2.7.11.1]
* ARAF (112322484): serine/threonine-protein kinase A-Raf [K08845; EC 2.7.11.1]
* ERN1 (112316288): serine/threonine-protein kinase/endoribonuclease IRE1 isoform X1 [K08852; EC 2.7.11.1, 3.1.26.-]
* EIF2AK3 (112297566): eukaryotic translation initiation factor 2-alpha kinase 3 isoform X1 [K08860; EC 2.7.11.1]
* 112310549: casein kinase I-like [K08957; EC 2.7.11.1]
* 112315334: LOW QUALITY PROTEIN: casein kinase I-like [K08957; EC 2.7.11.1]
* CSNK1A1 (112319746): casein kinase I isoform X1 [K08957; EC 2.7.11.1]
* CSNK1E (112321706): casein kinase I isoform X1 [K08960; EC 2.7.11.1]
* XBP1 (112310648): X box-binding protein 1 [K09027]
* ATF6 (112322369): cyclic AMP-dependent transcription factor ATF-6 alpha [K09054]
* TRAP1 (112298353): TNF receptor-associated protein 1 [K09488]
* HSPA5 (112306383): endoplasmic reticulum chaperone BiP [K09490; EC 5.6.1.10]
* PPIF (112305493): peptidyl-prolyl cis-trans isomerase F, mitochondrial [K09565; EC 5.2.1.8]
* KIF5C (112313129): kinesin heavy chain [K10396; EC 5.6.1.3]
* KIF5B (112317665): kinesin-1 heavy chain [K10396; EC 5.6.1.3]
* KIF5A (112319077): kinesin heavy chain isoform X1 [K10396; EC 5.6.1.3]
* KLC4 (112302291): kinesin light chain 4 isoform X1 [K10407]
* KLC1 (112311242): kinesin light chain 1 [K10407]
* KLC3 (112312892): kinesin light chain 3 [K10407]
* KLC2 (112317086): kinesin light chain 2 [K10407]
* DNAH17 (112298919): LOW QUALITY PROTEIN: dynein heavy chain 17, axonemal [K10408]
* DNAH12 (112301142): dynein heavy chain 12, axonemal [K10408]
* DNAH1 (112301281): dynein heavy chain 1, axonemal [K10408]
* DNAH8 (112302197): dynein heavy chain 8, axonemal [K10408]
* DNAH6 (112303059): dynein heavy chain 6, axonemal [K10408]
* DNAH3 (112304822): dynein heavy chain 3, axonemal [K10408]
* DNAH11 (112306932): dynein heavy chain 11, axonemal [K10408]
* DNAH7 (112307638): dynein heavy chain 7, axonemal [K10408]
* DNAH9 (112308449): dynein heavy chain 9, axonemal [K10408]
* DNAH2 (112308525): dynein heavy chain 2, axonemal [K10408]
* DNAH10 (112310449): dynein heavy chain 10, axonemal [K10408]
* DNAH14 (112318876): dynein heavy chain 14, axonemal isoform X1 [K10408]
* DNAH5 (112320953): dynein heavy chain 5, axonemal [K10408]
* DNAI1 (112304534): dynein intermediate chain 1, axonemal [K10409]
* DNALI1 (112299529): axonemal dynein light intermediate polypeptide 1 [K10410]
* DNAL1 (112311725): dynein light chain 1, axonemal [K10411]
* DNAL4 (112321875): dynein light chain 4, axonemal [K10412]
* DCTN2 (112319022): dynactin subunit 2 isoform X1 [K10424]
* DCTN3 (112304444): dynactin subunit 3 [K10425]
* DCTN4 (112319573): dynactin subunit 4 isoform X1 [K10426]
* DCTN5 (112304772): dynactin subunit 5 [K10427]
* DCTN6 (112306771): dynactin subunit 6 [K10428]
* MAP1LC3B (112300704): LOW QUALITY PROTEIN: microtubule-associated proteins 1A/1B light chain 3B [K10435]
* MAP1LC3A (112303948): microtubule-associated proteins 1A/1B light chain 3A [K10435]
* 112308248: microtubule-associated proteins 1A/1B light chain 3B-like [K10435]
* MAP1LC3C (112318768): microtubule-associated proteins 1A/1B light chain 3C [K10435]
* UBE2G1 (112308599): ubiquitin-conjugating enzyme E2 G1 [K10575; EC 2.3.2.23]
* UBE2J1 (112296947): ubiquitin-conjugating enzyme E2 J1 [K10578; EC 2.3.2.23]
* UBA7 (112309798): ubiquitin-like modifier-activating enzyme 7 [K10698; EC 6.2.1.45]
* VAPB (112303841): vesicle-associated membrane protein-associated protein B/C [K10707]
* SEM1 (112305530): LOW QUALITY PROTEIN: 26S proteasome complex subunit SEM1 [K10881]
* DNAI2 (112298891): dynein intermediate chain 2, axonemal [K11143]
* NDUFB11 (112322448): NADH dehydrogenase [ubiquinone] 1 beta subcomplex subunit 11, mitochondrial [K11351]
* NDUFA12 (112321926): NADH dehydrogenase [ubiquinone] 1 alpha subcomplex subunit 12 [K11352]
* NDUFA13 (112305228): NADH dehydrogenase [ubiquinone] 1 alpha subcomplex subunit 13 [K11353]
* TOMM40L (112297255): mitochondrial import receptor subunit TOM40B [K11518]
* TOMM40 (112312935): mitochondrial import receptor subunit TOM40 homolog [K11518]
* DERL1 (112315454): Derlin-1 [K11519]
* CDK5R1 (112308869): cyclin-dependent kinase 5 activator 1 [K11716]
* DLG4 (112308630): disks large homolog 4 isoform X1 [K11828]
* ATXN3 (112311364): ataxin-3 isoform X1 [K11863; EC 3.4.22.-]
* PTGS2 (112296707): prostaglandin G/H synthase 2 [K11987; EC 1.14.99.1]
* CHMP2B (112302604): charged multivesicular body protein 2b [K12192]
* TANK (112322192): TRAF family member-associated NF-kappa-B activator [K12650]
* FUS (112304771): RNA-binding protein FUS isoform X1 [K13098]
* NOS1 (112310614): nitric oxide synthase, brain isoform X1 [K13240; EC 1.14.13.39]
* NOS2 (112308600): nitric oxide synthase, inducible [K13241; EC 1.14.13.39]
* VCP (112304438): transitional endoplasmic reticulum ATPase [K13525]
* BAK1 (112302219): bcl-2 homologous antagonist/killer isoform X1 [K14021]
* SQSTM1 (112296377): sequestosome-1 isoform X1 [K14381]
* 112303041: voltage-dependent anion channel protein 2 [K15040]
* VDAC2 (112305359): LOW QUALITY PROTEIN: voltage-dependent anion-selective channel protein 2 [K15040]
* VDAC3 (112321447): voltage-dependent anion-selective channel protein 3 [K15041]
* PDYN (112303582): proenkephalin-B [K15840]
* ACTR1A (112300360): alpha-centractin [K16575]
* ACTR1B (112315190): beta-centractin [K16575]
* ACTR10 (112311341): actin-related protein 10 [K16576]
* RB1CC1 (112320833): RB1-inducible coiled-coil protein 1 isoform X1 [K17589]
* ZFYVE1 (112311179): zinc finger FYVE domain-containing protein 1 [K17603]
* ATG14 (112311368): beclin 1-associated autophagy-related key regulator [K17889]
* ATG2B (112311845): autophagy-related protein 2 homolog B [K17906]
* ATG2A (112317076): autophagy-related protein 2 homolog A isoform X1 [K17906]
* WIPI1 (112316590): WD repeat domain phosphoinositide-interacting protein 1 [K17908]
* WIPI2 (112319592): WD repeat domain phosphoinositide-interacting protein 2 [K17908]
* AMBRA1 (112303248): activating molecule in BECN1-regulated autophagy protein 1 isoform X1 [K17985]
* SPG11 (112311417): spatacsin [K19026]
* PRKCB (112304830): protein kinase C beta type [K19662; EC 2.7.11.13]
* PRKCG (112321262): protein kinase C gamma type [K19663; EC 2.7.11.13]
* AGER (112302184): advanced glycosylation end product-specific receptor [K19722]
* ATG101 (112318619): autophagy-related protein 101 [K19730]
* OPTN (112322888): optineurin [K19946]
* SIGMAR1 (112304577): sigma non-opioid intracellular receptor 1 isoform X1 [K20719]
* MCU (112305450): calcium uniporter protein, mitochondrial [K20858]
* NRBF2 (112305448): nuclear receptor-binding factor 2 isoform X1 [K21246]
* MFN1 (112307684): mitofusin 1 [K21356; EC 3.6.5.-]
* ULK1 (112310681): serine/threonine-protein kinase ULK1 [K21357; EC 2.7.11.1]
* CYBB (112307613): cytochrome b-245 heavy chain [K21421; EC 1.-.-.-]
* NOX4 (112315968): NADPH oxidase 4 isoform X1 [K21423; EC 1.6.3.-]
* FIG4 (112297009): phosphatidylinositol 3,5-bisphosphate 5-phosphatase [K22913; EC 3.1.3.-]
* TARDBP (112299102): TAR DNA-binding protein 43 [K23600]
* C9orf72 (112302844): guanine nucleotide exchange protein C9orf72 [K23609]
* WDR41 (112307536): WD repeat-containing protein 41 [K23610]
* SMCR8 (112308427): guanine nucleotide exchange protein SMCR8 [K23611]
* ATXN1L (112300774): ataxin-1 [K23616]
* ATXN1 (112309367): ataxin-1 [K23616]
* ATXN2L (112304764): ataxin-2 [K23625]
* ATXN2 (112310880): ataxin-2 [K23625]
* SPTBN2 (112317150): spectrin beta chain, non-erythrocytic 2 [K23932]
